Serine biosynthesis in Candidatus Heimdallarchaeum endolithica

Genome GCA_021513715.1 (Asgardarchaeota); 2 of 4 orthologous groups present.

- SerA, Phosphoglycerate dehydrogenase (COG0111; EC 1.1.1.95): K9W46_01100 (UJG43796.1, 103 aa), K9W46_03425 (UJG44239.1, 308 aa)
  (2R)-3-phosphoglycerate + NAD(+) = 3-phosphooxypyruvate + NADH + H(+)
- GlyA, Glycine/serine hydroxymethyltransferase (COG0112; EC 2.1.2.1): K9W46_12935 (UJG44996.1, 433 aa)
  (6R)-5,10-methylene-5,6,7,8-tetrahydrofolate + glycine + H2O = (6S)-5,6,7,8-tetrahydrofolate + L-serine
Not found in this genome: SerC (COG1932), SerB (COG0560)
